Nitrate reduction (assimilation) in Rodentibacter mrazii

Class: Nitrogen metabolism. Proteins placed by automatic annotation (unreviewed entries).

Member: nitrite reductase (cytochrome; ammonia-forming) (EC 1.7.2.2). Genes: nrfA (BKK47_01585, A0A1V3IIV7)
  6 Fe(III)-[cytochrome c] + NH4(+) + 2 H2O = 6 Fe(II)-[cytochrome c] + nitrite + 8 H(+) [RHEA:13089]
